Organism: Marchantia polymorpha
Source: MapMan bin assignment (PLAZA 5.0)

Genes assigned to this bin (1):
- Mapoly0173s0018

MapMan bin: RNA biosynthesis > DNA-dependent RNA polymerase (Pol) complexes > Pol I-V shared regulatory components > subunit 4
Identifier: 15.1.6.2
Parent bin: RNA biosynthesis > DNA-dependent RNA polymerase (Pol) complexes > Pol I-V shared regulatory components
